Arrhythmogenic right ventricular cardiomyopathy - Chlorocebus sabaeus (green monkey)
KEGG pathway csab05412
Organism: Chlorocebus sabaeus (green monkey) (Eukaryotes > Animals > Mammals > Primates)
The steps and any description are KEGG's general ones. This genome's genes are matched to them by orthology.
Class: Human Diseases > Cardiovascular disease

Arrhythmogenic right ventricular cardiomyopathy (ARVC) is an inherited heart muscle disease that may result in arrhythmia, heart failure, and sudden death. The hallmark pathological findings are progressive myocyte loss and fibrofatty replacement, with a predilection for the right ventricle. A number of genetic studies have identified mutations in various components of the cardiac desmosome that have important roles in the pathogenesis of ARVC. Disruption of desmosomal function by defective proteins might lead to death of myocytes under mechanical stress. The myocardial injury may be accompanied by inflammation. Since regeneration of cardiac myocytes is limited, repair by fibrofatty replacement occurs. Several studies have implicated that desmosome dysfunction results in the delocalization and nuclear translocation of plakoglobin. As a result, competition between plakoglobin and beta-catenin will lead to the inhibition of Wnt/beta-catenin signaling, resulting in a shift from a myocyte fate towards an adipocyte fate of cells. The ryanodine receptor plays a crucial part in electromechanical coupling by control of release of calcium from the sarcoplasmic reticulum into the cytosol. Therefore, defects in this receptor could result in an imbalance of calcium homeostasis that might trigger cell death.

[Interactions and regulation (reference wiring, genes placed by orthology)]
* LAMA1/LAMA2 binds DAG1.
* DAG1 binds DAG1.
* SSPN binds the complex of SGCD + SGCG/SGCZ + SGCB + SGCA/SGCE.
* The complex of SGCD + SGCG/SGCZ + SGCB + SGCA/SGCE binds DAG1.
* DMD binds DAG1.
* Calcium cation activates RYR2.
* CDH2 binds CDH2.
* CTNNB1 activates TCF7 group (TCF7, TCF7L1, TCF7L2, LEF1).
* JUP activates TCF7 group.
* DSC2 has lost its interaction with DSC2.
* DSG2 has lost its interaction with DSG2.
* DSC2 has lost its interaction with DSG2.
* GJA1 binds GJA1.
* DSG2 has lost its interaction with DSC2.

[Genes]
* CTNNB1 (103227444): catenin beta 1 [K02105]
* TCF7 (103244543): transcription factor 7 (T-cell specific, HMG-box) [K02620]
* TCF7L1 (103219950): transcription factor 7 like 1 [K04490]
* TCF7L2 (103216817): transcription factor 7 like 2 [K04491]
* LEF1 (103236088): lymphoid enhancer binding factor 1 [K04492]
* CACNA1C (103218385): calcium voltage-gated channel subunit alpha1 [K04850]
* CACNA1D (103227762): calcium voltage-gated channel subunit alpha1 [K04851]
* CACNA1F (103231971): calcium voltage-gated channel subunit alpha1 F [K04853]
* CACNA1S (103230339): calcium voltage-gated channel subunit alpha1 S [K04857]
* CACNA2D1 (103226639): calcium voltage-gated channel auxiliary subunit alpha2delta 1 [K04858]
* CACNA2D2 (103227681): calcium voltage-gated channel auxiliary subunit alpha2delta 2 [K04859]
* CACNA2D3 (103227772): calcium voltage-gated channel auxiliary subunit alpha2delta 3 [K04860]
* CACNA2D4 (103218378): calcium voltage-gated channel auxiliary subunit alpha2delta 4 [K04861]
* CACNB1 (103243548): calcium voltage-gated channel auxiliary subunit beta 1 [K04862]
* CACNB2 (103237964): calcium voltage-gated channel auxiliary subunit beta 2 [K04863]
* CACNB3 (103238243): calcium voltage-gated channel auxiliary subunit beta 3 [K04864]
* CACNB4 (103217090): calcium voltage-gated channel auxiliary subunit beta 4 [K04865]
* CACNG1 (103243165): calcium voltage-gated channel auxiliary subunit gamma 1 [K04866]
* CACNG2 (103223251): calcium voltage-gated channel auxiliary subunit gamma 2 [K04867]
* CACNG3 (103229846): calcium voltage-gated channel auxiliary subunit gamma 3 [K04868]
* CACNG4 (103243167): calcium voltage-gated channel auxiliary subunit gamma 4 [K04869]
* CACNG5 (103243169): calcium voltage-gated channel auxiliary subunit gamma 5 [K04870]
* CACNG6 (103235235): calcium voltage-gated channel auxiliary subunit gamma 6 [K04871]
* CACNG7 (103235233): calcium voltage-gated channel auxiliary subunit gamma 7 [K04872]
* CACNG8 (103235234): calcium voltage-gated channel auxiliary subunit gamma 8 [K04873]
* RYR2 (103230821): ryanodine receptor 2 [K04962]
* LAMA1 (103222731): laminin subunit alpha 1 [K05637]
* LAMA2 (103240395): laminin subunit alpha 2 [K05637]
* CTNNA3 (103216111): catenin alpha 3 [K05691]
* CTNNA2 (103219983): catenin alpha 2 [K05691]
* CTNNA1 (103244602): catenin alpha 1 [K05691]
* 103215020: actin, cytoplasmic 2-like [K05692]
* 103217237: actin, cytoplasmic 2-like [K05692]
* 103219323: actin, cytoplasmic 1 [K05692]
* 103230823: actin-like [K05692]
* 103240948: actin, cytoplasmic 2-like [K05692]
* ACTG1 (103243719): actin gamma 1 [K05692]
* ACTB (103246953): actin beta [K05692]
* ITGB1 (103238098): integrin subunit beta 1 [K05719]
* SLC8A1 (103220428): solute carrier family 8 member A1 [K05849]
* SLC8A3 (103229257): solute carrier family 8 member A3 [K05849]
* SLC8A2 (103234942): solute carrier family 8 member A2 [K05849]
* ATP2A1 (103230269): ATPase sarcoplasmic/endoplasmic reticulum Ca2+ transporting 1 [K05853; EC 7.2.2.10]
* ATP2A2 (103239106): ATPase sarcoplasmic/endoplasmic reticulum Ca2+ transporting 2 [K05853; EC 7.2.2.10]
* ATP2A3 (103242172): ATPase sarcoplasmic/endoplasmic reticulum Ca2+ transporting 3 [K05853; EC 7.2.2.10]
* DAG1 (103227635): dystroglycan 1 [K06265]
* ITGA2B (103243322): integrin subunit alpha 2b [K06476]
* ITGA1 (103221277): integrin subunit alpha 1 [K06480]
* ITGA2 (103221285): integrin subunit alpha 2 [K06481]
* ITGA3 (103242953): integrin subunit alpha 3 [K06482]
* ITGA4 (103217451): integrin subunit alpha 4 [K06483]
* ITGA5 (103238438): integrin subunit alpha 5 [K06484]
* ITGA6 (103217327): integrin subunit alpha 6 [K06485]
* ITGAV (103217487): integrin subunit alpha V [K06487]
* ITGB3 (103243277): integrin subunit beta 3 [K06493]
* ITGB4 (103243035): integrin subunit beta 4 [K06525]
* ITGA7 (103238480): integrin alpha-7 [K06583]
* ITGA8 (103237941): integrin subunit alpha 8 [K06584]
* ITGA9 (103221076): integrin subunit alpha 9 [K06585]
* ITGA10 (103224063): integrin subunit alpha 10 [K06586]
* ITGA11 (103245421): integrin subunit alpha 11 [K06587]
* ITGB5 (103228149): integrin subunit beta 5 [K06588]
* ITGB6 (103217169): integrin subunit beta 6 [K06589]
* ITGB7 (103238384): integrin subunit beta 7 [K06590]
* ITGB8 (103226407): integrin subunit beta 8 [K06591]
* CDH2 (103222596): cadherin 2 [K06736]
* GJA1 (103240463): gap junction protein alpha 1 [K07372]
* DSG2 (103222577): desmoglein 2 [K07597]
* DSC2 (103222582): desmocollin 2 [K07601]
* DES (103217910): desmin [K07610]
* JUP (103243439): junction plakoglobin [K10056]
* DMD (103231777): dystrophin [K10366]
* DSP (103222210): desmoplakin [K10381]
* SGCD (103244852): delta-sarcoglycan [K12563]
* SGCG (103248996): gamma-sarcoglycan [K12564]
* SGCA (103242948): alpha-sarcoglycan [K12565]
* SGCB (103235702): beta-sarcoglycan [K12566]
* EMD (103232823): emerin [K12569]
* LMNA (103223838): lamin A/C [K12641]
* PKP2 (103218840): plakophilin 2 [K12642]
* CAV3 (103227961): caveolin 3 [K12959]
* ACTN3 (103222397): alpha-actinin-3 [K21073]
* ACTN2 (103230816): actinin alpha 2 [K21073]
* SSPN (103218772): sarcospan [K22194]
* SNTA1 (103248525): alpha-syntrophin [K24063]
* SNTB2 (103233220): beta-syntrophin [K24064]
* SNTB1 (103237359): beta-syntrophin [K24064]
* DTNA (103222549): dystrobrevin alpha [K26998]
* SGCE (103226534): epsilon-sarcoglycan [K27061]
* SGCZ (103215373): zeta-sarcoglycan [K27062]
